Chromatin organisation > DNA methylation > RNA-independent DNA methylation > BRAT1-BRP1 anti-silencing regulator complex > component BRP1
Fragaria vesca, MapMan bin assignment (PLAZA 5.0)

Identifier: 12.5.2.6.2
Parent bin: Chromatin organisation > DNA methylation > RNA-independent DNA methylation > BRAT1-BRP1 anti-silencing regulator complex

Genes assigned to this bin (1):
- FvH4_3g19240
